One subsystem of Lelliottia_amnigena_S18_bc18__testmultiplegenomes_RAST_fbamodel_SEED_model (TheMEMOLab/SalmonMicrobialGenomeAtlas_SMGA), a genome-scale metabolic model of Lelliottia amnigena: 3 reactions and 3 genes.
The model file names no subsystems; reactions are grouped by the subsystem or pathway that their identifiers have in BiGG, VMH, KEGG or MetaCyc, so a group may be only a fragment of its pathway.

reaction | equation | compartment | EC | gene rule | PMID
UDP-N-acetylmuramate:L-alanine ligase (ADP-forming) | ATP + L-Alanine + UDP-MurNAc -> ADP + Phosphate + H+ + UDP-N-acetylmuramoyl-L-alanine | cytosol_0 | 6.3.2.8 | Lelliottia_amnigena_S18_bc18__testmultiplegenomes.RAST.CDS.3608 | -
UDP-N-acetylmuramoyl-L-alanine:D-glutamate ligase(ADP-forming) | ATP + D-Glutamate + UDP-N-acetylmuramoyl-L-alanine -> ADP + Phosphate + H+ + UDP-N-acetylmuramoyl-L-alanyl-D-glutamate | cytosol_0 | 6.3.2.9 | Lelliottia_amnigena_S18_bc18__testmultiplegenomes.RAST.CDS.3605 | -
glutamate racemase | L-Glutamate <-> D-Glutamate | cytosol_0 | 5.1.1.3 | Lelliottia_amnigena_S18_bc18__testmultiplegenomes.RAST.CDS.2679 | -

Subsystem: D-Glutamine and D-glutamate metabolism